One subsystem of EMBL GEMs Skermanella aerolata KACC 11604 5416T 32, a genome-scale metabolic model of Skermanella aerolata KACC 11604 5416T 32: 158 reactions and 136 genes (part 1 of 2).
The model file names no subsystems; reactions are grouped by the subsystem or pathway that their identifiers have in BiGG, VMH, KEGG or MetaCyc, so a group may be only a fragment of its pathway.

1. 2-Acyl-sn-glycero-3-phosphoethanolamine (n-C12:0) transporter via facilitated diffusion (periplasm)
   2-Acyl-sn-glycero-3-phosphoethanolamine (n-C12:0) [periplasm] -> 2-Acyl-sn-glycero-3-phosphoethanolamine (n-C12:0) [cytosol]

2. 2-Acyl-sn-glycero-3-phosphoethanolamine (n-C14:1) transporter via facilitated diffusion (periplasm)
   2-Acyl-sn-glycero-3-phosphoethanolamine (n-C14:1) [periplasm] -> 2-Acyl-sn-glycero-3-phosphoethanolamine (n-C14:1) [cytosol]

3. 2-Acyl-sn-glycero-3-phosphoethanolamine (n-C16:1) transporter via facilitated diffusion (periplasm)
   2-Acyl-sn-glycero-3-phosphoethanolamine (n-C16:1) [periplasm] -> 2-Acyl-sn-glycero-3-phosphoethanolamine (n-C16:1) [cytosol]

4. 2DHGLCNkt tpp
   H+ [periplasm] + 2-Dehydro-D-gluconate [periplasm] -> H+ [cytosol] + 2-Dehydro-D-gluconate [cytosol]

5. D Glycerate 2 phosphate phosphate antiporter periplasm
   Phosphate [cytosol] + D-Glycerate 2-phosphate [periplasm] -> D-Glycerate 2-phosphate [cytosol] + Phosphate [periplasm]

6. 3,4DHBZ1t LPAREN pp RPAREN
   H+ [periplasm] + 3,4-Dihydroxybenzoate [periplasm] <-> H+ [cytosol] + 3,4-Dihydroxybenzoate [cytosol]
   Genes: WP_044426211.1

7. 3OXOADPt LPAREN pp RPAREN
   H+ [periplasm] + 3-Oxoadipate [periplasm] <-> H+ [cytosol] + 3-Oxoadipate [cytosol]
   Genes: WP_044435152.1

8. 3 Phospho D glycerate phosphate antiporter periplasm
   Phosphate [cytosol] + 3-Phospho-D-glycerate [periplasm] -> 3-Phospho-D-glycerate [cytosol] + Phosphate [periplasm]

9. 4-hydroxybenzoaldehyde transport in via proton symport  (periplasm)
   H+ [periplasm] + 4-Hydroxybenzaldehyde [periplasm] -> H+ [cytosol] + 4-Hydroxybenzaldehyde [cytosol]

10. 4 hydroxyphenylacetate transport in via proton symport periplasm
   H+ [periplasm] + 4-Hydroxyphenylacetate [periplasm] -> H+ [cytosol] + 4-Hydroxyphenylacetate [cytosol]
   Genes: WP_044433837.1

11. 4-hydroxy-L-threonine transport
   H+ [periplasm] + 4-Hydroxy-L-threonine [periplasm] <-> 4-Hydroxy-L-threonine [cytosol] + H+ [cytosol]

12. Acetoacetate transport via proton symport  (periplasm)
   Acetoacetate [periplasm] + H+ [periplasm] <-> Acetoacetate [cytosol] + H+ [cytosol]
   Genes: WP_044425461.1

13. N-Acetyl-D-glucosamine transport via PEP:Pyr PTS  (periplasm)
   Phosphoenolpyruvate [cytosol] + N-Acetyl-D-glucosamine [periplasm] -> N-Acetyl-D-glucosamine 6-phosphate [cytosol] + Pyruvate [cytosol]
   Genes: WP_044425349.1 and WP_044425350.1 and WP_084721210.1

14. Cisaconitate transport periplasm
   Cis-Aconitate [periplasm] -> Cis-Aconitate [cytosol]

15. Acetate reversible transport via proton symport (periplasm)
   Acetate [periplasm] + H+ [periplasm] <-> Acetate [cytosol] + H+ [cytosol]
   Genes: WP_044434303.1

16. Na+/Acetate symport (periplasm)
   Acetate [periplasm] + Sodium [periplasm] <-> Acetate [cytosol] + Sodium [cytosol]
   Genes: WP_044426192.1

17. Adenosine transport in via proton symport (periplasm)
   Adenosine [periplasm] + H+ [periplasm] <-> Adenosine [cytosol] + H+ [cytosol]

18. 2-oxoglutarate reversible transport via symport (periplasm)
   2-Oxoglutarate [periplasm] + H+ [periplasm] <-> 2-Oxoglutarate [cytosol] + H+ [cytosol]
   Genes: WP_044435152.1

19. L-alanine transport via ABC system (periplasm)
   ATP [cytosol] + H2O [cytosol] + L-Alanine [periplasm] -> ADP [cytosol] + L-Alanine [cytosol] + H+ [cytosol] + Phosphate [cytosol]
   Genes: WP_044425682.1 and WP_044434076.1 and WP_044434079.1 and WP_044434214.1 and WP_084721528.1

20. D-alanyl-D-alanine (DalaDala) transport via ABC system (periplasm)
   ATP [cytosol] + H2O [cytosol] + D-Alanyl-D-alanine [periplasm] -> ADP [cytosol] + D-Alanyl-D-alanine [cytosol] + H+ [cytosol] + Phosphate [cytosol]
   Genes: (WP_044426033.1 and WP_044426034.1 and WP_044426086.1 and WP_044426087.1 and WP_044426331.1) or (WP_044426033.1 and WP_044426034.1 and WP_044426086.1 and WP_044426331.1 and WP_044428515.1) or (WP_044426033.1 and WP_044426034.1 and WP_044426086.1 and WP_044426331.1 and WP_044431340.1) or (WP_044427744.1 and WP_044427746.1 and WP_044427748.1 and WP_044427751.1 and WP_044427752.1) or (WP_044427744.1 and WP_044427746.1 and WP_044427748.1 and WP_044427752.1 and WP_044428509.1)

21. L-alanine transport in via sodium symport (periplasm)
   L-Alanine [periplasm] + Sodium [periplasm] -> L-Alanine [cytosol] + Sodium [cytosol]
   Genes: WP_044432253.1

22. Allantoin transport in via proton symport (periplasm)
   Allantoin [periplasm] + H+ [periplasm] <-> Allantoin [cytosol] + H+ [cytosol]
   Genes: WP_084720582.1

23. Arsenite transporter via sodium antiport (periplasm)
   Arsenite [cytosol] + Sodium [periplasm] -> Sodium [cytosol] + Arsenite [periplasm]
   Genes: WP_044431547.1

24. L-aspartate transport via ABC system (periplasm), EC 3.6.3.21
   ATP [cytosol] + H2O [cytosol] + L-Aspartate [periplasm] -> ADP [cytosol] + L-Aspartate [cytosol] + H+ [cytosol] + Phosphate [cytosol]
   Genes: WP_044426224.1 and WP_044426225.1 and WP_044426226.1 and WP_044426388.1

25. Aspartate transport via proton symport (2 H) (periplasm)
   L-Aspartate [periplasm] + 2 H+ [periplasm] -> L-Aspartate [cytosol] + 2 H+ [cytosol]
   Genes: WP_044434303.1

26. Butanesulfonate transport via ABC system (periplasm)
   ATP [cytosol] + H2O [cytosol] + Butanesulfonate [periplasm] -> ADP [cytosol] + Butanesulfonate [cytosol] + H+ [cytosol] + Phosphate [cytosol]
   Genes: (WP_044425456.1 and WP_044427349.1 and WP_084720835.1) or (WP_044425456.1 and WP_044429601.1 and WP_084720835.1) or (WP_044425658.1 and WP_044425671.1 and WP_044426197.1) or (WP_044425672.1 and WP_044429601.1 and WP_084720835.1)

27. Butyrate transport via proton symport, reversible (periplasm)
   Butyrate (n-C4:0) [periplasm] + H+ [periplasm] <-> Butyrate (n-C4:0) [cytosol] + H+ [cytosol]
   Genes: WP_044425461.1

28. Benzaldehyde transport in via proton symport (periplasm)
   H+ [periplasm] + Benzaldehyde [periplasm] -> H+ [cytosol] + Benzaldehyde [cytosol]

29. Benzoate transport in via proton symport (periplasm)
   H+ [periplasm] + Benzoate [periplasm] -> H+ [cytosol] + Benzoate [cytosol]
   Genes: WP_044433027.1 or WP_044434303.1

30. Calcium transport via ABC system (periplasm), EC 3.6.3.8
   ATP [cytosol] + H2O [cytosol] + Calcium [periplasm] -> ADP [cytosol] + Calcium [cytosol] + H+ [cytosol] + Phosphate [cytosol]
   Genes: WP_084720640.1

31. L-Cysteinylglycine (Cys-Gly) transport via ABC system (periplasm)
   ATP [cytosol] + H2O [cytosol] + Cys-Gly [periplasm] -> ADP [cytosol] + Cys-Gly [cytosol] + H+ [cytosol] + Phosphate [cytosol]
   Genes: (WP_044427744.1 and WP_044427746.1 and WP_044427748.1 and WP_044427751.1 and WP_044427752.1) or (WP_044427744.1 and WP_044427746.1 and WP_044427748.1 and WP_044427752.1 and WP_044428509.1)

32. Choline transport via proton symport (periplasm)
   Choline [periplasm] + H+ [periplasm] -> Choline [cytosol] + H+ [cytosol]
   Genes: WP_044429205.1

33. CO2 transporter via diffusion (periplasm)
   CO2 [periplasm] <-> CO2 [cytosol]
   Genes: none (spontaneous)

34. D-carnitine outward transport (H+ antiport)
   D-Carnitine [periplasm] + H+ [periplasm] <-> D-Carnitine [cytosol] + H+ [cytosol]
   Genes: WP_044431169.1

35. L-carnitine outward transport (H+ antiport)
   L-Carnitine [periplasm] + H+ [periplasm] <-> L-Carnitine [cytosol] + H+ [cytosol]
   Genes: WP_044431169.1

36. Chromate transport via ABC system (periplasm)
   ATP [cytosol] + H2O [cytosol] + Chromate [periplasm] -> ADP [cytosol] + H+ [cytosol] + Phosphate [cytosol] + Chromate [cytosol]
   Genes: WP_044427084.1 and WP_044427085.1 and WP_044427086.1 and WP_044427446.1

37. Cyanate transport via proton symport (periplasm)
   Cyanate [periplasm] + H+ [periplasm] -> Cyanate [cytosol] + H+ [cytosol]
   Genes: WP_044430638.1

38. D-alanine transport in via proton symport (periplasm)
   D-Alanine [periplasm] + H+ [periplasm] -> D-Alanine [cytosol] + H+ [cytosol]

39. D-arabinose transport via proton antiport (periplasm)
   H+ [periplasm] + D Arabinose [cytosol] -> H+ [cytosol] + D Arabinose [periplasm]
   Genes: WP_044430618.1 or WP_044432811.1

40. D-lactate transport via proton symport (periplasm)
   H+ [periplasm] + D-Lactate [periplasm] <-> H+ [cytosol] + D-Lactate [cytosol]
   Genes: WP_044430570.1

41. Deoxy D ribose transport via proton symport periplasm
   H+ [periplasm] + Deoxyribose [periplasm] <-> H+ [cytosol] + Deoxyribose [cytosol]

42. 1-deoxy-d-xyluose transport
   H+ [periplasm] + 1-deoxy-D-xylulose [periplasm] -> 1-deoxy-D-xylulose [cytosol] + H+ [cytosol]

43. Ethanol reversible transport via diffusion (periplasm)
   Ethanol [periplasm] <-> Ethanol [cytosol]
   Genes: none (spontaneous)

44. Fatty-acid--CoA ligase (isobutanoate transport via vectoral Co-A coupling)
   ATP [cytosol] + CoA [cytosol] + H+ [periplasm] + Isobutyrate [periplasm] -> AMP [cytosol] + H+ [cytosol] + Diphosphate [cytosol] + Isobutyryl-CoA [cytosol]

45. Enterochelin transport2 via ABC system periplasm
   ATP [cytosol] + Enterochelin [cytosol] + H2O [cytosol] -> ADP [cytosol] + H+ [cytosol] + Phosphate [cytosol] + Enterochelin [periplasm]
   Genes: WP_052830977.1

46. Enterochelin transport (secretion)
   Enterochelin [cytosol] + H+ [periplasm] -> H+ [cytosol] + Enterochelin [periplasm]
   Genes: WP_044425522.1 or WP_084720457.1

47. Formamide transport
   Formamide [cytosol] <-> Formamide [periplasm]

48. D-fructose transport via PEP:Pyr PTS (periplasm)
   Phosphoenolpyruvate [cytosol] + D-Fructose [periplasm] -> D-Fructose 1-phosphate [cytosol] + Pyruvate [cytosol]

49. Fumarate transport via proton symport (2 H) (periplasm)
   Fumarate [periplasm] + 2 H+ [periplasm] -> Fumarate [cytosol] + 2 H+ [cytosol]
   Genes: WP_044434303.1

50. Sn-glycerol-3-phosphocholine transport via ABC system (periplasm)
   ATP [cytosol] + H2O [cytosol] + Sn-Glycero-3-phosphocholine [periplasm] -> ADP [cytosol] + Sn-Glycero-3-phosphocholine [cytosol] + H+ [cytosol] + Phosphate [cytosol]
   Genes: (WP_044426742.1 and WP_044433253.1 and WP_044433255.1 and WP_044433257.1) or (WP_044433251.1 and WP_044433253.1 and WP_044433255.1 and WP_044433257.1)

51. Sn-glycerol-3-phosphoethanolamine transport via ABC system (periplasm)
   ATP [cytosol] + H2O [cytosol] + Sn-Glycero-3-phosphoethanolamine [periplasm] -> ADP [cytosol] + Sn-Glycero-3-phosphoethanolamine [cytosol] + H+ [cytosol] + Phosphate [cytosol]
   Genes: (WP_044426742.1 and WP_044433253.1 and WP_044433255.1 and WP_044433257.1) or (WP_044433251.1 and WP_044433253.1 and WP_044433255.1 and WP_044433257.1)

52. Sn-glycerol-3-phosphoglycerol transport via ABC system (periplasm)
   ATP [cytosol] + H2O [cytosol] + Glycerophosphoglycerol [periplasm] -> ADP [cytosol] + Glycerophosphoglycerol [cytosol] + H+ [cytosol] + Phosphate [cytosol]
   Genes: (WP_044426742.1 and WP_044433253.1 and WP_044433255.1 and WP_044433257.1) or (WP_044433251.1 and WP_044433253.1 and WP_044433255.1 and WP_044433257.1)

53. Sn-glycerol-3-phosphoethanolamine transport via ABC system (periplasm)
   ATP [cytosol] + H2O [cytosol] + Sn-Glycero-3-phospho-1-inositol [periplasm] -> ADP [cytosol] + Sn-Glycero-3-phospho-1-inositol [cytosol] + H+ [cytosol] + Phosphate [cytosol]
   Genes: (WP_044426742.1 and WP_044433253.1 and WP_044433255.1 and WP_044433257.1) or (WP_044433251.1 and WP_044433253.1 and WP_044433255.1 and WP_044433257.1)

54. Sn-glycerol-3-phosphoserine transport via ABC system (periplasm)
   ATP [cytosol] + H2O [cytosol] + Glycerophosphoserine [periplasm] -> ADP [cytosol] + Glycerophosphoserine [cytosol] + H+ [cytosol] + Phosphate [cytosol]
   Genes: (WP_044426742.1 and WP_044433253.1 and WP_044433255.1 and WP_044433257.1) or (WP_044433251.1 and WP_044433253.1 and WP_044433255.1 and WP_044433257.1)

55. D-galactose transport via ABC system (periplasm), EC 3.6.3.17
   ATP [cytosol] + H2O [cytosol] + D-Galactose [periplasm] -> ADP [cytosol] + D-Galactose [cytosol] + H+ [cytosol] + Phosphate [cytosol]
   Genes: WP_044425653.1 and WP_044430519.1 and WP_084720587.1

56. D-galacturonate transport via proton symport, reversible (periplasm)
   D-Galacturonate [periplasm] + H+ [periplasm] <-> D-Galacturonate [cytosol] + H+ [cytosol]
   Genes: WP_044431493.1

57. D-glucose transport via ABC system (periplasm), EC 3.6.3.17
   ATP [cytosol] + H2O [cytosol] + D-Glucose [periplasm] -> ADP [cytosol] + D-Glucose [cytosol] + H+ [cytosol] + Phosphate [cytosol]
   Genes: WP_044425653.1 and WP_044430519.1 and WP_084720587.1

58. D-gluconate transport via proton symport, reversible (periplasm)
   D-Gluconate [periplasm] + H+ [periplasm] <-> D-Gluconate [cytosol] + H+ [cytosol]
   Genes: WP_044425357.1 or WP_044434173.1

59. D-glucuronate transport via proton symport, reversible (periplasm)
   D-Glucuronate [periplasm] + H+ [periplasm] <-> D-Glucuronate [cytosol] + H+ [cytosol]
   Genes: WP_044431493.1

60. L-glutamine transport via ABC system (periplasm), EC 3.6.3.21
   ATP [cytosol] + H2O [cytosol] + L-Glutamine [periplasm] -> ADP [cytosol] + L-Glutamine [cytosol] + H+ [cytosol] + Phosphate [cytosol]
   Genes: (WP_044425440.1 and WP_044426109.1) or (WP_044425437.1 and WP_044425440.1 and WP_044426109.1)

61. L-glutamate transport via ABC system (periplasm), EC 3.6.3.21
   ATP [cytosol] + H2O [cytosol] + L-Glutamate [periplasm] -> ADP [cytosol] + L-Glutamate [cytosol] + H+ [cytosol] + Phosphate [cytosol]
   Genes: WP_044426224.1 and WP_044426225.1 and WP_044426226.1 and WP_044426388.1

62. Na+/glutamate symport (periplasm)
   L-Glutamate [periplasm] + Sodium [periplasm] -> L-Glutamate [cytosol] + Sodium [cytosol]
   Genes: WP_044425455.1

63. Sn-Glycerol 2-phosphate transport via ABC system (periplasm)
   ATP [cytosol] + H2O [cytosol] + Glycerol 2-phosphate [periplasm] -> ADP [cytosol] + Glycerol 2-phosphate [cytosol] + H+ [cytosol] + Phosphate [cytosol]
   Genes: (WP_044426742.1 and WP_044433253.1 and WP_044433255.1 and WP_044433257.1) or (WP_044433251.1 and WP_044433253.1 and WP_044433255.1 and WP_044433257.1)

64. Sn-Glycerol 3-phosphate transport via ABC system (periplasm), EC 3.6.3.20
   ATP [cytosol] + H2O [cytosol] + Glycerol 3-phosphate [periplasm] -> ADP [cytosol] + Glycerol 3-phosphate [cytosol] + H+ [cytosol] + Phosphate [cytosol]
   Genes: (WP_044426742.1 and WP_044433253.1 and WP_044433255.1 and WP_044433257.1) or (WP_044433251.1 and WP_044433253.1 and WP_044433255.1 and WP_044433257.1)

65. Glycolate transport via proton symport, reversible (periplasm)
   Glycolate [periplasm] + H+ [periplasm] <-> Glycolate [cytosol] + H+ [cytosol]
   Genes: WP_044430570.1

66. Glycolate transport via sodium symport (periplasm)
   Glycolate [periplasm] + Sodium [periplasm] -> Glycolate [cytosol] + Sodium [cytosol]
   Genes: WP_044426192.1

67. Glycerol transport via channel (periplasm)
   Glycerol [cytosol] <-> Glycerol [periplasm]
   Genes: none (spontaneous)

68. Glycine transport in via sodium symport (periplasm)
   Glycine [periplasm] + Sodium [periplasm] -> Glycine [cytosol] + Sodium [cytosol]
   Genes: WP_044432253.1

69. L-gulonate transport
   H+ [periplasm] + L-gulonate [periplasm] <-> H+ [cytosol] + L-gulonate [cytosol]

70. H2O transport via diffusion (periplasm)
   H2O [periplasm] <-> H2O [cytosol]
   Genes: WP_044435038.1 (can also be spontaneous)

71. Hydrogen transport diffusion (periplasm)
   H2 [periplasm] <-> H2 [cytosol]
   Genes: none (spontaneous)

72. Hexanoate transport via proton symport, reversible (periplasm)
   H+ [periplasm] + Hexanoate (n-C6:0) [periplasm] <-> H+ [cytosol] + Hexanoate (n-C6:0) [cytosol]
   Genes: WP_044425461.1

73. L-histidine transport via ABC system (periplasm), EC 3.6.3.21
   ATP [cytosol] + H2O [cytosol] + L-Histidine [periplasm] -> ADP [cytosol] + H+ [cytosol] + L-Histidine [cytosol] + Phosphate [cytosol]
   Genes: (WP_044425440.1 and WP_044426109.1) or (WP_044426224.1 and WP_044426225.1 and WP_044426226.1 and WP_044426388.1)

74. ICITt kt
   H+ [periplasm] + Isocitrate [periplasm] <-> H+ [cytosol] + Isocitrate [cytosol]

75. L-isoleucine transport via ABC system (periplasm)
   ATP [cytosol] + H2O [cytosol] + L-Isoleucine [periplasm] -> ADP [cytosol] + H+ [cytosol] + L-Isoleucine [cytosol] + Phosphate [cytosol]
   Genes: (WP_044426224.1 and WP_044426225.1 and WP_044426226.1 and WP_044426388.1) or (WP_044425500.1 and WP_044425502.1 and WP_044434246.1 and WP_044434250.1 and WP_044434357.1) or (WP_044425682.1 and WP_044434076.1 and WP_044434078.1 and WP_044434079.1 and WP_044434214.1) or (WP_044425682.1 and WP_044434076.1 and WP_044434079.1 and WP_044434214.1 and WP_084721528.1)

76. KDO(2)-lipid IV A transport via ABC system (periplasm)
   ATP [cytosol] + H2O [cytosol] + KDO(2)-lipid IV(A) [cytosol] -> ADP [cytosol] + H+ [cytosol] + Phosphate [cytosol] + KDO(2)-lipid IV(A) [periplasm]
   Genes: WP_044427932.1 or WP_084721333.1

77. L-leucine transport via ABC system (periplasm)
   ATP [cytosol] + H2O [cytosol] + L-Leucine [periplasm] -> ADP [cytosol] + H+ [cytosol] + L-Leucine [cytosol] + Phosphate [cytosol]
   Genes: (WP_044426224.1 and WP_044426225.1 and WP_044426226.1 and WP_044426388.1) or (WP_044434076.1 and WP_044434079.1 and WP_044434214.1 and WP_084721528.1) or (WP_044425500.1 and WP_044425502.1 and WP_044434246.1 and WP_044434250.1 and WP_044434357.1) or (WP_044425682.1 and WP_044434076.1 and WP_044434078.1 and WP_044434079.1 and WP_044434214.1) or (WP_044425682.1 and WP_044434076.1 and WP_044434079.1 and WP_044434214.1 and WP_084721528.1)

78. L-lactate reversible transport via proton symport (periplasm)
   H+ [periplasm] + L-Lactate [periplasm] <-> H+ [cytosol] + L-Lactate [cytosol]
   Genes: WP_044430570.1

79. D-Malate transport via proton symport (2 H) (periplasm)
   2 H+ [periplasm] + D-Malate [periplasm] -> 2 H+ [cytosol] + D-Malate [cytosol]
   Genes: WP_044434303.1

80. Malate transport via proton symport (2 H) (periplasm)
   2 H+ [periplasm] + L-Malate [periplasm] -> 2 H+ [cytosol] + L-Malate [cytosol]
   Genes: WP_044434303.1

81. Methanol reversible transport via diffusion (periplasm)
   Methanol [periplasm] <-> Methanol [cytosol]
   Genes: none (spontaneous)

82. L-methionine transport via ABC system (periplasm)
   ATP [cytosol] + H2O [cytosol] + L-Methionine [periplasm] -> ADP [cytosol] + H+ [cytosol] + L-Methionine [cytosol] + Phosphate [cytosol]
   Genes: (WP_044427569.1 and WP_044427570.1) or (WP_044427569.1 and WP_044427570.1 and WP_044427572.1) or (WP_044426224.1 and WP_044426225.1 and WP_044426226.1 and WP_044426388.1)

83. Oxaloacetate transport via proton symport 2 H  periplasm
   2 H+ [periplasm] + Oxaloacetate [periplasm] -> 2 H+ [cytosol] + Oxaloacetate [cytosol]
   Genes: WP_044434303.1

84. Orotate transport via proton symport (2 H) (periplasm)
   2 H+ [periplasm] + Orotate [periplasm] -> 2 H+ [cytosol] + Orotate [cytosol]
   Genes: WP_044434303.1

85. Phosphatidate transport via ABC system (n-C12:0, periplasm)
   ATP [cytosol] + H2O [cytosol] + 1,2-didodecanoyl-sn-glycerol 3-phosphate [cytosol] -> ADP [cytosol] + H+ [cytosol] + Phosphate [cytosol] + 1,2-didodecanoyl-sn-glycerol 3-phosphate [periplasm]
   Genes: WP_044427932.1 or WP_084721333.1

86. Phosphatidate transport via ABC system (n-C14:0, periplasm)
   ATP [cytosol] + H2O [cytosol] + 1,2-ditetradecanoyl-sn-glycerol 3-phosphate [cytosol] -> ADP [cytosol] + H+ [cytosol] + Phosphate [cytosol] + 1,2-ditetradecanoyl-sn-glycerol 3-phosphate [periplasm]
   Genes: WP_044427932.1 or WP_084721333.1

87. Phosphatidate transport via ABC system (n-C14:1, periplasm)
   ATP [cytosol] + H2O [cytosol] + 1,2-ditetradec-7-enoyl-sn-glycerol 3-phosphate [cytosol] -> ADP [cytosol] + H+ [cytosol] + Phosphate [cytosol] + 1,2-ditetradec-7-enoyl-sn-glycerol 3-phosphate [periplasm]
   Genes: WP_044427932.1 or WP_084721333.1

Subsystem: Transport, Inner Membrane